Pyrimidine salvage in Uruburuella suis 125802

Genome GCF_022870845.1 (Betaproteobacteria); 6 of 11 orthologous groups present.

- SsnA, Cytosine deaminase (COG0402; EC 3.5.4.1): LVJ78_RS04240 (WP_165870915.1, 436 aa)
  cytosine + H2O + H(+) = uracil + NH4(+)
- Upp, Uracil phosphoribosyltransferase (COG0035; EC 2.4.2.9): LVJ78_RS06890 (WP_132952082.1, 208 aa)
  UMP + diphosphate = 5-phospho-alpha-D-ribose 1-diphosphate + uracil
- Udk, Uridine kinase (COG0572; EC 2.7.1.48): LVJ78_RS00370 (WP_132952756.1, 213 aa)
  (1) uridine + ATP = UMP + ADP + H(+). (2) cytidine + ATP = CMP + ADP + H(+)
- NrdB, Ribonucleotide reductase beta subunit (COG0208; EC 1.17.4.1): LVJ78_RS06685 (WP_132952255.1, 377 aa)
  a 2'-deoxyribonucleoside 5'-diphosphate + [thioredoxin]-disulfide + H2O = a ribonucleoside 5'-diphosphate + [thioredoxin]-dithiol
- NrdA, Ribonucleotide reductase alpha subunit (COG0209; EC 1.17.4.1): LVJ78_RS06690 (WP_132952155.1, 759 aa)
  a 2'-deoxyribonucleoside 5'-diphosphate + [thioredoxin]-disulfide + H2O = a ribonucleoside 5'-diphosphate + [thioredoxin]-dithiol
- URH1, Pyrimidine-specific ribonucleoside hydrolase (COG1957; EC 3.2.2.8): LVJ78_RS03505 (WP_132953991.1, 317 aa)
  a pyrimidine ribonucleoside + H2O = a pyrimidine nucleobase + D-ribose
Not found in this genome: Cdd (COG0295), PyrR (COG2065), DeoA (COG0213), Tdk (COG1435), Udp (COG2820)
